Target: Diaph1
Organism: Rattus norvegicus (translated from human by orthology)
Evidence: text mining, prediction, high-throughput screens or automatic expansion of pathway diagrams; not curated as such by hand
Identifier: F1M775
Protein name: Protein diaphanous homolog 1

Text-mined or predicted regulation:
Runx1 regulates transcription of Diaph1 [PAZAR, DoRothEA confidence D; PMID 20019798]
Transcription factors without a cited paper, each regulates transcription of Diaph1: A0A0A0MY02, A0A8I5ZW83, A6IHU9, A6IQQ6, A6JIQ4, A6JL80, A6K2T4, Atf3, Creb1, Foxm1, Foxp2, Klf1, Mbd1, Mef2a, Mef2c, Mnt, Nfe2l2, Nfya, Rbpj, Six5, Smad1, Sox9, Sp4, Tead2, Usf2, Yy1, Zeb1, Zhx2 [ReMap, DoRothEA confidence D]; A0A8I5ZMQ8 [ENCODE-proximal, HOCOMOCO, JASPAR, PAZAR, ReMap, DoRothEA confidence B]; A0A8I6AMA1 [HOCOMOCO, ReMap, DoRothEA confidence C]; A6HTZ6, Egr1, Myc [ENCODE-proximal]; E2f4, Ets1, Fos, Foxp1, Gata2, Hnf4a, Spi1, Tal1, Tfap2c, Tp53 [PAZAR, DoRothEA confidence D]; Klf5 [ARACNe-GTEx, ReMap, DoRothEA confidence C]